Pathway: Viral life cycle - HIV-1 - Athene cunicularia (burrowing owl)
KEGG pathway acun03250
Organism: Athene cunicularia (burrowing owl) (Eukaryotes > Animals > Birds > Strigiformes)
Derived from the reference map by orthology, which does not show that the pathway is active here.
Only part of this genome's gene assignments is listed here.
Class: Genetic Information Processing > Information processing in viruses

Interactions and regulation (reference wiring, genes placed by orthology):
- Key: -> activation, -| inhibition, => induced expression, =| repressed expression, --- binding, -+- dissociation, ..> indirect effect, -/- lost interaction, ... state change.
- HGS --- TSG101
- TNPO3 --- CPSF7/CPSF6
- CPSF7/CPSF6 --- TNPO3
- RAN --- XPO1
- AFF4 --- CDK9; CCNT2/CCNT1; ELL/ELL2; MLLT1/MLLT3
- CDK9 phosphorylates NELFA/NELFB/NELFCD and SUPT4H1/113490792 [SUPT5H]

Genes:
- FURIN (113484039): furin [K01349; EC 3.4.21.75]
- CDK9 (113486384): cyclin-dependent kinase 9 [K02211; EC 2.7.11.22, 2.7.11.23]
- 113477316: C-C chemokine receptor type 5-like [K04180]
- 113477317: C-C chemokine receptor type 2-like [K04180]
- CXCR4 (113482188): C-X-C chemokine receptor type 4 [K04189]
- CREBBP (113485808): CREB-binding protein [K04498; EC 2.3.1.48]
- EP300 (113490095): histone acetyltransferase p300 isoform X1 [K04498; EC 2.3.1.48]
- KAT2B (113476575): histone acetyltransferase [K06062; EC 2.3.1.48]
- CD4 (113476745): T-cell surface glycoprotein CD4 [K06454]
- RAN (113486002): GTP-binding nuclear protein Ran [K07936]
- PIN1 (113490924): peptidyl-prolyl cis-trans isomerase NIMA-interacting 1 [K09578; EC 5.2.1.8]
- MAP1A (113483790): microtubule-associated protein 1 [K10429]
- MAP1B (113490375): microtubule-associated protein 1 [K10429]
- SMARCB1 (113486040): SWI/SNF-related matrix-associated actin-dependent regulator of chromatin subfamily B member 1 [K11648]
- RGPD4 (113491410): ranBP2-like and GRIP domain-containing protein 4 isoform X1 [K12172; EC 2.3.2.-]
- HGS (113486980): hepatocyte growth factor-regulated tyrosine kinase substrate [K12182]
- TSG101 (113480993): tumor susceptibility gene 101 protein [K12183]
- CHMP4B (113487563): charged multivesicular body protein 4b [K12194]
- CHMP6 (113486698): charged multivesicular body protein 6 [K12195]
- VPS4B (113476056): LOW QUALITY PROTEIN: vacuolar protein sorting-associated protein 4B [K12196]
- PDCD6IP (113477505): programmed cell death 6-interacting protein [K12200]
- XPO1 (113478097): exportin-1 [K14290]
- NUP153 (113476274): nuclear pore complex protein Nup153 isoform X1 [K14296]
- CPSF7 (113481040): cleavage and polyadenylation specificity factor subunit 6/7 [K14398]
- CPSF6 (113489456): cleavage and polyadenylation specificity factor subunit 6/7 [K14398]
- 113483626: interferon-induced GTP-binding protein Mx [K14754]
- SUPT4H1 (113487230): transcription elongation factor SPT4 [K15171]
- 113490792: transcription elongation factor SPT5 [K15172]
- NELFA (113479002): negative elongation factor A [K15179]
- NELFB (113486357): negative elongation factor B [K15180]
- NELFCD (113487539): negative elongation factor C/D [K15181]
- ELL (113489299): RNA polymerase II elongation factor ELL [K15183]
- ELL2 (113490220): RNA polymerase II elongation factor ELL [K15183]
- AFF4 (113485076): AF4/FMR2 family member 4 [K15185]
- MLLT1 (113489454): YEATS domain-containing protein 1/3 [K15187]
- MLLT3 (113490144): YEATS domain-containing protein 1/3 [K15187]
- CCNT2 (113481997): cyclin T [K15188]
- CCNT1 (113490575): cyclin T [K15188]
- TNPO3 (113475874): transportin-3 [K15436]
- BICD2 (113484939): protein bicaudal D homolog 2 [K18739]
- BICD1 (113488430): protein bicaudal D homolog 1 [K18739]
- SAMHD1 (113490663): deoxynucleoside triphosphate triphosphohydrolase SAMHD1 [K22544; EC 3.1.5.-]
- PSIP1 (113490146): PC4 and SFRS1-interacting protein [K25057]
- 113489726: serine incorporator 5 isoform X1 [K25655]
- SERINC3 (113487407): serine incorporator 3 [K25661]
- FEZ1 (113488421): fasciculation and elongation protein zeta-1 [K25663]
- MDFIC (113491480): MyoD family inhibitor domain-containing protein [K27688]
